EMBL GEMs Psychroflexus salarius DSM 25661: Transport, extracellular
Organism: Psychroflexus salarius DSM 25661
29 reactions and 18 genes.
The model file names no subsystems; reactions are grouped by the subsystem or pathway that their identifiers have in BiGG, VMH, KEGG or MetaCyc, so a group may be only a fragment of its pathway.

1. 4 aminobutyrate reversible transport in via proton symport
   4-Aminobutanoate [extracellular space] + H+ [extracellular space] <=> 4-Aminobutanoate [cytosol] + H+ [cytosol]

2. Acetoacetate transport via proton symport
   Acetoacetate [extracellular space] + H+ [extracellular space] <=> Acetoacetate [cytosol] + H+ [cytosol]
   Genes: WP_073193140.1

3. Acetaldehyde reversible transport
   Acetaldehyde [extracellular space] <=> Acetaldehyde [cytosol]
   Genes: none (spontaneous)

4. Alanine-Sodium symporter
   L-Alanine [extracellular space] + Sodium [extracellular space] => L-Alanine [cytosol] + Sodium [cytosol]
   Genes: WP_073193377.1

5. L arganine reversible transport via proton symport
   L-Arginine [extracellular space] + H+ [extracellular space] => L-Arginine [cytosol] + H+ [cytosol]

6. Butyrate transport via proton symport, reversible
   Butyrate (n-C4:0) [extracellular space] + H+ [extracellular space] <=> Butyrate (n-C4:0) [cytosol] + H+ [cytosol]
   Genes: WP_073193140.1

7. Benzoate transport (diffusion)
   Benzoate [extracellular space] <=> Benzoate [cytosol]
   Genes: none (spontaneous)

8. Choline transport via proton symport
   Choline [extracellular space] + H+ [extracellular space] <=> Choline [cytosol] + H+ [cytosol]
   Genes: WP_073193003.1

9. CO2 transporter via diffusion
   CO2 [extracellular space] <=> CO2 [cytosol]
   Genes: none (spontaneous)

10. Deoxyadenosine transport in via proton symport
   Deoxyadenosine [extracellular space] + H+ [extracellular space] => Deoxyadenosine [cytosol] + H+ [cytosol]
   Genes: WP_083574472.1

11. Deoxycytidine transport in via proton symport
   Deoxycytidine [extracellular space] + H+ [extracellular space] => Deoxycytidine [cytosol] + H+ [cytosol]
   Genes: WP_083574472.1

12. Deoxyuridine transport in via proton symport
   Deoxyuridine [extracellular space] + H+ [extracellular space] => Deoxyuridine [cytosol] + H+ [cytosol]
   Genes: WP_083574472.1

13. Glycolate transport via proton symport, reversible
   Glycolate [extracellular space] + H+ [extracellular space] <=> Glycolate [cytosol] + H+ [cytosol]

14. H2O transport via diffusion
   H2O [extracellular space] <=> H2O [cytosol]
   Genes: none (spontaneous)

15. H2St
   Hydrogen sulfide [extracellular space] <=> Hydrogen sulfide [cytosol]
   Genes: none (spontaneous)

16. Potassium reversible transport  via proton symport
   H+ [extracellular space] + Potassium [extracellular space] => H+ [cytosol] + Potassium [cytosol]
   Genes: WP_073192989.1 or WP_073193012.1 or WP_073193057.1

17. Sodium proton antiporter  HNA is 11
   Sodium [cytosol] + H+ [extracellular space] => H+ [cytosol] + Sodium [extracellular space]
   Genes: WP_073190980.1 or WP_073192675.1 or WP_073192676.1 or WP_073192677.1 or WP_073192678.1 or WP_073192679.1 or WP_073192680.1 or WP_073192681.1

18. Ammonia reversible transport
   Ammonium [extracellular space] <=> Ammonium [cytosol]
   Genes: none (spontaneous)

19. O2 transport  diffusion
   O2 [extracellular space] <=> O2 [cytosol]
   Genes: none (spontaneous)

20. Phosphate reversible transport via symport
   H+ [extracellular space] + Phosphate [extracellular space] <=> H+ [cytosol] + Phosphate [cytosol]
   Genes: WP_083574521.1

21. L proline reversible transport via proton symport
   H+ [extracellular space] + L-Proline [extracellular space] <=> H+ [cytosol] + L-Proline [cytosol]
   Genes: WP_073190865.1

22. Na+/Proline-L symporter
   Sodium [extracellular space] + L-Proline [extracellular space] => Sodium [cytosol] + L-Proline [cytosol]
   Genes: WP_073190865.1

23. Putrescine transport in via proton symport, reversible
   H+ [extracellular space] + Putrescine [extracellular space] => H+ [cytosol] + Putrescine [cytosol]

24. Pyridoxine transport via diffusion
   Pyridoxine [extracellular space] <=> Pyridoxine [cytosol]

25. SO4t4 2
   2 Sodium [extracellular space] + Sulfate [extracellular space] => 2 Sodium [cytosol] + Sulfate [cytosol]
   Genes: WP_073190396.1

26. Thiamine transport in via proton symport
   H+ [extracellular space] + Thiamin [extracellular space] => H+ [cytosol] + Thiamin [cytosol]

27. Urea transport via facilitate diffusion
   Urea [extracellular space] <=> Urea [cytosol]

28. Uridine transport in via proton symport
   H+ [extracellular space] + Uridine [extracellular space] => H+ [cytosol] + Uridine [cytosol]
   Genes: WP_083574472.1

29. Xanthine reversible transport
   Xanthine [extracellular space] <=> Xanthine [cytosol]